Riboflavin biosynthesis in Pyrobaculum calidifontis JCM 11548

Class: Cofactor biosynthesis. Proteins placed by automatic annotation (unreviewed entries).

Sub-pathway: riboflavin from 2-hydroxy-3-oxobutyl phosphate and 5-amino-6-(D-ribitylamino)uracil
Step 2 of 2: riboflavin synthase (EC 2.5.1.9). Genes: Pcal_1013 (A3MUX1)
  2 6,7-dimethyl-8-(1-D-ribityl)lumazine + H(+) = 5-amino-6-(D-ribitylamino)uracil + riboflavin [RHEA:20772]

Not placed at a step:
Member: 2,5-diamino-6-(ribosylamino)-4(3H)-pyrimidinone 5'-phosphate reductase (EC 1.1.1.302). Genes: Pcal_1122 (A3MV80)
  2,5-diamino-6-(1-D-ribitylamino)pyrimidin-4(3H)-one 5'-phosphate + NADP(+) = 2,5-diamino-6-(1-D-ribosylamino)pyrimidin-4(3H)-one 5'-phosphate + NADPH + H(+) [RHEA:27278]
  2,5-diamino-6-(1-D-ribitylamino)pyrimidin-4(3H)-one 5'-phosphate + NAD(+) = 2,5-diamino-6-(1-D-ribosylamino)pyrimidin-4(3H)-one 5'-phosphate + NADH + H(+) [RHEA:27274]
Other members. Genes: Pcal_1121 (A3MV79)
